Organism: Callipepla squamata. Proteins placed by automatic annotation (unreviewed entries).

Member. Genes: ASZ78_000239 (A0A226MQE8)
  1D-myo-inositol 1,3,4-trisphosphate + H2O = 1D-myo-inositol 1,3-bisphosphate + phosphate [RHEA:43392]
  1D-myo-inositol 3,4-bisphosphate + H2O = 1D-myo-inositol 3-phosphate + phosphate [RHEA:43388]

Pathway: phosphatidylinositol signaling pathway (signal transduction) in Callipepla squamata.
